Organism: Populus trichocarpa
Source: PlantRegMap
Method: promoter scan with the factor's binding motif, no further support

Genes with the motif in their promoter (250):
Potri.001G208900 Potri.T125100 Potri.006G191400 Potri.015G048500 Potri.001G253700 Potri.001G183600 Potri.006G150500 Potri.010G100300 Potri.014G007800 Potri.007G128800 Potri.001G449900 Potri.006G164100 Potri.001G327800 Potri.006G160800 Potri.010G079600 Potri.001G097800 Potri.003G122300 Potri.002G249000 Potri.003G121800 Potri.004G016500 Potri.007G031200 Potri.011G075400 Potri.T086400 Potri.003G036400 Potri.015G032900
Potri.008G221500 Potri.006G212200 Potri.004G075000 Potri.005G060300 Potri.014G133200 Potri.003G220900 Potri.003G155800 Potri.014G075300 Potri.014G004100 Potri.013G059000 Potri.008G222000 Potri.001G141000 Potri.001G314700 Potri.005G219100 Potri.001G174600 Potri.001G335800 Potri.003G116300 Potri.001G074000 Potri.006G115200 Potri.003G213300 Potri.001G397000 Potri.001G394600 Potri.019G073400 Potri.007G061700 Potri.010G079800
Potri.T049100 Potri.012G046300 Potri.005G139900 Potri.016G029700 Potri.004G106300 Potri.T078400 Potri.015G038400 Potri.002G188500 Potri.003G207300 Potri.001G061100 Potri.002G009700 Potri.011G093800 Potri.007G021300 Potri.002G238200 Potri.016G005100 Potri.T174400 Potri.004G105500 Potri.003G208800 Potri.011G164000 Potri.001G160500 Potri.001G143000 Potri.004G122000 Potri.005G169100 Potri.012G098600 Potri.008G057200
Potri.016G089400 Potri.019G004500 Potri.002G162600 Potri.014G036500 Potri.017G114800 Potri.004G230800 Potri.001G074700 Potri.009G109200 Potri.017G008400 Potri.005G105800 Potri.001G072600 Potri.016G041400 Potri.013G082400 Potri.007G049200 Potri.002G065800 Potri.001G225700 Potri.016G073300 Potri.014G110400 Potri.001G294500 Potri.002G195300 Potri.T104100 Potri.T103100 Potri.006G262800 Potri.014G033500 Potri.019G057600
Potri.002G015900 Potri.001G085000 Potri.010G126500 Potri.006G019700 Potri.001G242200 Potri.003G087800 Potri.013G129600 Potri.016G098900 Potri.006G207700 Potri.008G003000 Potri.001G151300 Potri.013G104500 Potri.005G246200 Potri.006G166500 Potri.004G220100 Potri.001G039700 Potri.013G078500 Potri.003G140700 Potri.002G118900 Potri.011G145100 Potri.010G034400 Potri.001G437400 Potri.004G074500 Potri.003G030400 Potri.003G171700
Potri.010G029600 Potri.001G314500 Potri.006G020100 Potri.001G160600 Potri.001G164000 Potri.007G097200 Potri.017G091000 Potri.001G305500 Potri.013G146100 Potri.009G044000 Potri.005G145300 Potri.016G035600 Potri.004G197300 Potri.005G196700 Potri.007G055900 Potri.005G139700 Potri.009G027600 Potri.012G110700 Potri.013G059100 Potri.011G163800 Potri.013G009100 Potri.008G205300 Potri.007G128400 Potri.007G066900 Potri.007G087100
Potri.001G224100 Potri.006G160300 Potri.004G047800 Potri.010G246300 Potri.017G122800 Potri.001G109200 Potri.008G129000 Potri.010G051400 Potri.004G171300 Potri.001G359800 Potri.001G023600 Potri.019G057400 Potri.001G278700 Potri.013G095700 Potri.001G197400 Potri.010G169200 Potri.001G123800 Potri.003G041900 Potri.001G024700 Potri.005G093100 Potri.002G074100 Potri.010G104000 Potri.004G018600 Potri.001G208600 Potri.003G019300
Potri.006G237900 Potri.015G106200 Potri.016G126800 Potri.016G029000 Potri.007G091500 Potri.011G060000 Potri.001G187200 Potri.018G141800 Potri.019G074400 Potri.006G013600 Potri.006G145200 Potri.008G175000 Potri.002G181700 Potri.001G374500 Potri.019G101100 Potri.002G010400 Potri.T120300 Potri.011G162700 Potri.015G081600 Potri.001G120900 Potri.002G113600 Potri.009G038700 Potri.003G197500 Potri.010G089800 Potri.002G056500
Potri.018G120800 Potri.005G036100 Potri.002G026800 Potri.002G126800 Potri.009G163100 Potri.018G135100 Potri.014G158600 Potri.001G197200 Potri.T145500 Potri.011G092700 Potri.016G137300 Potri.009G167000 Potri.004G218900 Potri.012G093400 Potri.006G121700 Potri.003G017100 Potri.002G079700 Potri.002G224700 Potri.002G242200 Potri.008G122500 Potri.006G181900 Potri.012G100400 Potri.003G184200 Potri.001G449800 Potri.016G056900
Potri.006G184400 Potri.010G073700 Potri.010G218400 Potri.012G064200 Potri.017G053800 Potri.018G138700 Potri.014G007200 Potri.002G014700 Potri.001G169100 Potri.002G010500 Potri.001G435300 Potri.004G151300 Potri.004G012700 Potri.006G078800 Potri.018G046100 Potri.007G082700 Potri.001G107300 Potri.004G172200 Potri.004G060500 Potri.013G084400 Potri.012G098400 Potri.004G012500 Potri.008G047500 Potri.004G181300 Potri.013G042500

Regulon: Potri.010G055000 targets
